# Regulation of actin cytoskeleton - Mastomys coucha (southern multimammate mouse)
KEGG pathway mcoc04810
Organism: Mastomys coucha (southern multimammate mouse) (Eukaryotes > Animals > Mammals > Rodents)
The steps and any description are KEGG's general ones. This genome's genes are matched to them by orthology.
Class: Cellular Processes > Cell motility

Interactions and regulation (reference wiring, genes placed by orthology)
- 1-Acyl-sn-glycerol 3-phosphate activates Lpar1 group (Lpar1, Lpar2, Lpar4, Lpar5).
- Lpar1 group activates Gna12/Gna13.
- Gna12/Gna13 activates Arhgef1/Arhgef12.
- Arhgef1/Arhgef12 activates Rhoa/116076329 [RHOA].
- Rhoa/116076329 [RHOA] activates Rock1/Rock2 and Diaph1/Diaph2.
- Rhoa/116076329 [RHOA] inhibits Rac1/Rac2/Rac3.
- Rac1/Rac2/Rac3 activates Iqgap1/Iqgap2/Iqgap3, Baiap2 and Pak1 group (Pak1, Pak2, Pak3, Pak4, Pak5, Pak6).
- Rac1/Rac2/Rac3 inhibits the complex of Abi2 + Nckap1l/Nckap1 + Cyfip2/Cyfip1.
- Pak1 group phosphorylates Arhgef6/Arhgef7 and Limk1/Limk2.
- Pak1 group inhibits Mylk3 group (Mylk3, Mylk4, Mylk, Mylk2) by phosphorylation.
- Arhgef6/Arhgef7 activates Git1 and Rac1/Rac2/Rac3.
- Arhgef6/Arhgef7 inhibits Arhgef1/Arhgef12.
- Git1 inhibits Pxn.
- Mylk3 group phosphorylates Myl2 group (Myl2, Myl7, Myl9, Myl10, Myl12b, Myl11, 116088890 [MYL12]).
- Limk1/Limk2 inhibits Cfl2/Cfl1/116098022 [CFL] by phosphorylation.
- The complex of Abi2 + Nckap1l/Nckap1 + Cyfip2/Cyfip1 inhibits the complex of Wasf1 + Brk1.
- The complex of Wasf1 + Brk1 activates Actr2 group (Actr2, Actr3b, Actr3, Arpc1a, Arpc1b, Arpc2, Arpc3, Arpc4, Arpc5l, Arpc5).
- Baiap2 activates Wasf2.
- Wasf2 activates Actr2 group.
- Rock1/Rock2 activates Myl2 group.
- Rock1/Rock2 phosphorylates Slc9a1, Pip5k1c group (Pip5k1c, Pip5k1a, Pip5k1b, Pip4k2c, Pip4k2b, Pip4k2a, Pikfyve) and Limk1/Limk2.
- Rock1/Rock2 inhibits Ppp1cb group (Ppp1cb, Ppp1ca, Ppp1cc, Ppp1r12a, Ppp1r12b, Ppp1r12c) by phosphorylation.
- Pip5k1c group is linked to Vcl and Actn1/Actn4 via 1-Phosphatidyl-D-myo-inositol 4,5-bisphosphate/1-Phosphatidyl-1D-myo-inositol 3,4-bisphosphate.
- Slc9a1 activates Ezr/Rdx/Msn.
- Ppp1cb group inhibits Myl2 group by dephosphorylation.
- Diaph1/Diaph2 activates Pfn1 group (Pfn1, Pfn4, Pfn3, Pfn2, 116088575 [PFN]).
- Cxcl12 activates Cxcr4.
- Cxcr4 activates Gna12/Gna13.
- F2 activates F2r.
- F2r activates Gna12/Gna13.
- 116101481 [INS] activates Insrr group (Insrr, Egfr, Fgfr1, Fgfr2, Fgfr3, Fgfr4, Pdgfra, Pdgfrb).
- Insrr group activates Sos1/Sos2.
- Sos1/Sos2 activates Kras group (Kras, Nras, Rras, Rras2, Mras).
- Kras group activates Araf group (Araf, Braf, Raf1, Mos), Pik3cb group (Pik3cb, Pik3ca, Pik3cd, Pik3r2, Pik3r1, Pik3r3) and Arhgef6.
- Araf group phosphorylates Map2k1/Map2k2.
- Map2k1/Map2k2 phosphorylates Mapk6/Mapk1/Mapk3.
- Mapk6/Mapk1/Mapk3 inhibits Rock1/Rock2 by phosphorylation.
- Arhgef6 activates Rac1/Rac2/Rac3.
- Egf group (Egf, Fgf1, Fgf2, Fgf20, Fgf22, Fgf18, Fgf10, Fgf17, Fgf9, Fgf7, Fgf16, Fgf6, Fgf3, Fgf4, Fgf8, Fgf19, Fgf21, Fgf23, Pdgfa, Pdgfb, Pdgfd, Pdgfc) activates Insrr group.
- Fn1 activates Itga1 group (Itga1, Itga2, Itga2b, Itga3, Itga4, Itga5, Itga6, Itga7, Itga8, Itga9, Itga10, Itga11, Itgav, Itgal, Itgam, Itgae, Itgb1, Itgb2, Itgb3, Itgb4, Itgb5, Itgb6, Itgb7, Itgb8, 116101365 [ITGAD], 116086631 [ITGB2]).
- Itga1 group activates Src and the complex of Crk/Crkl + Bcar1 + Ptk2.
- Src phosphorylates Arhgap35.
- Arhgap35 inhibits Rhoa/116076329 [RHOA].
- The complex of Crk/Crkl + Bcar1 + Ptk2 activates Dock1.
- Dock1 activates Rac1/Rac2/Rac3.
- Acetylcholine activates Bdkrb1 group (Bdkrb1, Bdkrb2, Chrm1, Chrm2, Chrm3, Chrm4, Chrm5).
- Bdkrb1 group activates Gng14/Gng12.
- Gng14/Gng12 activates Fgd1/Fgd3 and Pak1 group.
- Fgd1/Fgd3 activates Cdc42.
- Cdc42 activates Pak1 group, Iqgap1/Iqgap2/Iqgap3, Diaph3 and Wasl.
- Diaph3 activates Baiap2.
- Baiap2 activates Enah.
- Wasl activates Actr2 group.
- Kng1/116086253 [KNG] activates Bdkrb1 group.
- C6 group (C6, C7, C8a, C8b, C8g, C9, 116090054 [C5]) activates Akt1/Akt2/Akt3.
- Akt1/Akt2/Akt3 activates Rgcc by phosphorylation.
- Rgcc activates Rhoa/116076329 [RHOA].
- Vav1 group (Vav1, Vav2, Vav3, Tiam1) is linked to Pik3cb group via Phosphatidylinositol-3,4,5-trisphosphate.
- Vav1 group activates Rac1/Rac2/Rac3.
- Apc2/Apc activates Spata13/Arhgef4.
- Spata13/Arhgef4 activates Rac1/Rac2/Rac3.
- Actb/Actg1/116099290 [ACTB_G1] binds Actr2 group.
- Cyria/Cyrib inhibits Rac1/Rac2/Rac3.
- Actb/Actg1/116099290 [ACTB_G1] binds Cfl2/Cfl1/116098022 [CFL], Pfn1 group and Tmsb4x/116100927 [TMSB4].
- Ssh1/Ssh2/Ssh3 dephosphorylates Cfl2/Cfl1/116098022 [CFL].
- Myh9 group (Myh9, Myh10, Myh11, Myh14) binds Actb/Actg1/116099290 [ACTB_G1] and Myl2 group.
- Vcl is linked to Pip5k1c group via 1-Phosphatidyl-D-myo-inositol 4,5-bisphosphate/1-Phosphatidyl-1D-myo-inositol 3,4-bisphosphate.
- Pip5k1c group inhibits Scin/Gsn.

Genes
- Enah (116067948): protein enabled homolog isoform X1 [K05746]
- Actr2 (116068010): actin-related protein 2 [K17260]
- Ssh1 (116068211): protein phosphatase Slingshot homolog 1 isoform X1 [K05766; EC 3.1.3.16, 3.1.3.48]
- Pxn (116068255): paxillin isoform X1 [K05760]
- Arpc3 (116068365): actin-related protein 2/3 complex subunit 3 [K05756]
- Limk1 (116068512): LIM domain kinase 1 isoform X1 [K05743; EC 2.7.11.1]
- Pdgfa (116068639): platelet-derived growth factor subunit A isoform X1 [K04359]
- Gna12 (116068678): guanine nucleotide-binding protein subunit alpha-12 [K04346]
- Actb (116068700): actin, cytoplasmic 1 [K05692]
- Rac1 (116068714): ras-related C3 botulinum toxin substrate 1 [K04392]
- Arpc1a (116068748): actin-related protein 2/3 complex subunit 1A [K05757]
- Arpc1b (116068753): actin-related protein 2/3 complex subunit 1B [K05757]
- Arhgef7 (116068912): rho guanine nucleotide exchange factor 7 isoform X1 [K13710]
- Fgfr1 (116069056): fibroblast growth factor receptor 1 isoform X1 [K04362; EC 2.7.10.1]
- Myl7 (116069083): myosin regulatory light chain 2, atrial isoform [K12754]
- Lpar2 (116069430): lysophosphatidic acid receptor 2 [K04291]
- Pik3r2 (116069491): phosphatidylinositol 3-kinase regulatory subunit beta [K02649]
- Gng14 (116069754): putative guanine nucleotide-binding protein G(I)/G(S)/G(O) subunit gamma-14 [K04347]
- Mylk3 (116069762): myosin light chain kinase 3 isoform X1 [K00907; EC 2.7.11.18]
- Limk2 (116069764): LIM domain kinase 2 isoform X1 [K05744; EC 2.7.11.1]
- Fgfr3 (116069961): fibroblast growth factor receptor 3 isoform X1 [K05094; EC 2.7.10.1]
- Bcar1 (116070207): breast cancer anti-estrogen resistance protein 1 isoform X1 [K05726]
- Itgb1 (116070458): integrin beta-1 [K05719]
- Myl2 (116070897): myosin regulatory light chain 2, ventricular/cardiac muscle isoform isoform X1 [K10351]
- Myl10 (116070956): myosin regulatory light chain 10 isoform X1 [K12756]
- Pdgfra (116071260): platelet-derived growth factor receptor alpha isoform X1 [K04363; EC 2.7.10.1]
- Fgf20 (116071359): fibroblast growth factor 20 [K04358]
- Egfr (116071392): epidermal growth factor receptor [K04361; EC 2.7.10.1]
- Mras (116072312): ras-related protein M-Ras [K07831]
- Pdgfd (116072446): platelet-derived growth factor D isoform X1 [K05450]
- Rdx (116072668): radixin isoform X1 [K05762]
- Arhgef12 (116072951): rho guanine nucleotide exchange factor 12 isoform X1 [K07532]
- Itga11 (116073011): integrin alpha-11 isoform X1 [K06587]
- Ptk2 (116073569): focal adhesion kinase 1 isoform X1 [K05725; EC 2.7.10.2]
- Mapk6 (116073648): mitogen-activated protein kinase 6 [K04371; EC 2.7.11.24]
- Map2k1 (116073764): dual specificity mitogen-activated protein kinase kinase 1 [K04368; EC 2.7.12.2]
- Itga9 (116073780): integrin alpha-9 isoform X1 [K06585]
- Araf (116073820): serine/threonine-protein kinase A-Raf [K08845; EC 2.7.11.1]
- Pik3cb (116073929): phosphatidylinositol 4,5-bisphosphate 3-kinase catalytic subunit beta isoform isoform X1 [K00922; EC 2.7.1.153]
- Rhoa (116073981): transforming protein RhoA [K04513]
- Vav1 (116074581): proto-oncogene vav isoform X1 [K05730]
- Itgb2 (116074875): integrin beta-2 [K06464]
- Myh9 (116075266): myosin-9 [K10352]
- Wasf1 (116075370): wiskott-Aldrich syndrome protein family member 1 isoform X1 [K05753]
- Rac2 (116075508): ras-related C3 botulinum toxin substrate 2 isoform X1 [K07860]
- Apc2 (116075850): adenomatous polyposis coli protein 2 isoform X1 [K02085]
- Pip5k1c (116075862): phosphatidylinositol 4-phosphate 5-kinase type-1 gamma isoform X1 [K00889; EC 2.7.1.68]
- Itga7 (116075887): integrin alpha-7 isoform X1 [K06583]
- Pip4k2c (116075899): phosphatidylinositol 5-phosphate 4-kinase type-2 gamma isoform X1 [K00920; EC 2.7.1.149]
- Map2k2 (116076013): dual specificity mitogen-activated protein kinase kinase 2 isoform X1 [K04369; EC 2.7.12.2]
- Fgf22 (116076064): fibroblast growth factor 22 isoform X1 [K04358]
- Pdgfb (116076069): platelet-derived growth factor subunit B isoform X1 [K17386]
- Ppp1r12a (116076104): protein phosphatase 1 regulatory subunit 12A isoform X1 [K06270]
- 116076329: LOW QUALITY PROTEIN: transforming protein RhoA-like [K04513]
- Gna13 (116076843): guanine nucleotide-binding protein subunit alpha-13 [K04639]
- Ezr (116076898): ezrin [K08007]
- Itgb3 (116076922): integrin beta-3 [K06493]
- Ssh2 (116076986): protein phosphatase Slingshot homolog 2 isoform X1 [K05766; EC 3.1.3.16, 3.1.3.48]
- Itgae (116077294): integrin alpha-E isoform X1 [K06524]
- Git1 (116077327): ARF GTPase-activating protein GIT1 isoform X1 [K05737]
- Itgb4 (116077406): integrin beta-4 isoform X1 [K06525]
- Pip4k2b (116077412): phosphatidylinositol 5-phosphate 4-kinase type-2 beta isoform X1 [K00920; EC 2.7.1.149]
- Rac3 (116077969): ras-related C3 botulinum toxin substrate 3 isoform X1 [K07861]
- Itga2b (116078214): integrin alpha-IIb [K06476]
- Myh10 (116078252): myosin-10 [K10352]
- Pfn1 (116078343): profilin-1 [K05759]
- Fgf18 (116078435): fibroblast growth factor 18 [K04358]
- Actg1 (116078777): actin, cytoplasmic 2 [K05692]
- Crk (116078814): adapter molecule crk isoform X1 [K04438]
- Cyfip2 (116078900): cytoplasmic FMR1-interacting protein 2 [K05749]
- Itga3 (116078986): integrin alpha-3 isoform X1 [K06482]
- Baiap2 (116079073): brain-specific angiogenesis inhibitor 1-associated protein 2 isoform X1 [K05627]
- Ppp1cb (116079614): serine/threonine-protein phosphatase PP1-beta catalytic subunit isoform X1 [K06269; EC 3.1.3.16]
- Akt1 (116079779): RAC-alpha serine/threonine-protein kinase [K04456; EC 2.7.11.1]
- Bdkrb2 (116079827): B2 bradykinin receptor [K03916]
- Scin (116080233): adseverin [K05768]
- Pfn4 (116080295): profilin-4 isoform X1 [K05759]
- Itgb7 (116080371): integrin beta-7 isoform X1 [K06590]
- Bdkrb1 (116080412): B1 bradykinin receptor [K03915]
- Rock2 (116080601): rho-associated protein kinase 2 isoform X1 [K17388; EC 2.7.11.39]
- Sos1 (116080813): son of sevenless homolog 1 [K03099]
- Cyria (116080833): protein FAM49A [K27976]
- Itga5 (116080860): integrin alpha-5 [K06484]
- Nckap1l (116080865): nck-associated protein 1-like [K05750]
- Sos2 (116080934): son of sevenless homolog 2 isoform X1 [K03099]
- Itgb8 (116080974): integrin beta-8 [K06591]
- Cfl2 (116081147): cofilin-2 isoform X1 [K05765]
- Actn1 (116081192): alpha-actinin-1 isoform X1 [K05699]
- Mylk4 (116081489): myosin light chain kinase family member 4 isoform X1 [K00907; EC 2.7.11.18]
- Pfn3 (116081648): profilin-3 [K05759]
- Fgd3 (116081782): FYVE, RhoGEF and PH domain-containing protein 3 isoform X1 [K05722]
- Fgfr4 (116082061): fibroblast growth factor receptor 4 isoform X1 [K05095; EC 2.7.10.1]
- Cyrib (116082138): protein FAM49B isoform X1 [K27976]
- Chrm3 (116082298): muscarinic acetylcholine receptor M3 [K04131]
- C6 (116083233): complement component C6 [K03995]
- Itga2 (116083244): integrin alpha-2 [K06481]
- Fgf10 (116083356): fibroblast growth factor 10 [K04358]
- F2r (116083372): proteinase-activated receptor 1 [K03914]
- Iqgap2 (116083377): ras GTPase-activating-like protein IQGAP2 isoform X1 [K05767]
- C7 (116083417): complement component C7 [K03996]
- Pik3r1 (116083721): phosphatidylinositol 3-kinase regulatory subunit alpha isoform X1 [K02649]
- Itga1 (116083732): integrin alpha-1 isoform X1 [K06480]
- C9 (116083932): complement component C9 isoform X1 [K04000]
- Fgf17 (116084437): fibroblast growth factor 17 isoform X1 [K04358]
- Diaph3 (116084471): protein diaphanous homolog 3 isoform X1 [K05745]
- Spata13 (116084553): spermatogenesis-associated protein 13 isoform X1 [K05769]
- Fgf9 (116084719): fibroblast growth factor 9 [K04358]
- Rgcc (116084723): regulator of cell cycle RGCC [K26108]
- Arhgef6 (116084834): rho guanine nucleotide exchange factor 6 isoform X1 [K05729]
- Vcl (116085275): vinculin isoform X1 [K05700]
- Myh11 (116085607): myosin-11 isoform X1 [K10352]
- Mapk1 (116085641): mitogen-activated protein kinase 1 [K04371; EC 2.7.11.24]
- Crkl (116085656): crk-like protein [K04438]
- Pak2 (116085808): serine/threonine-protein kinase PAK 2 [K04410; EC 2.7.11.1]
- Itgb5 (116085844): integrin beta-5 isoform X1 [K06588]
- Mylk (116085852): myosin light chain kinase, smooth muscle isoform X1 [K00907; EC 2.7.11.18]
- Tiam1 (116086106): T-lymphoma invasion and metastasis-inducing protein 1 isoform X1 [K05731]
- Kng1 (116086252): kininogen-1 [K03898]
- 116086253: T-kininogen 2-like [K03898]
- 116086631: integrin beta-2-like protein [K06464]
- Rock1 (116086826): rho-associated protein kinase 1 isoform X1 [K04514; EC 2.7.11.39]
- Msn (116086946): moesin [K05763]
- Apc (116086966): adenomatous polyposis coli protein isoform X1 [K02085]
- Diaph1 (116087062): protein diaphanous homolog 1 isoform X1 [K05740]
- Fgf1 (116087087): fibroblast growth factor 1 isoform X1 [K18496]
- Pdgfrb (116087226): platelet-derived growth factor receptor beta isoform X1 [K05089; EC 2.7.10.1]
- Lpar4 (116088074): lysophosphatidic acid receptor 4 [K04275]
- Arhgef4 (116088285): rho guanine nucleotide exchange factor 4 isoform X1 [K05769]
- Abi2 (116088491): abl interactor 2 isoform X1 [K05751]
- Pikfyve (116088520): 1-phosphatidylinositol 3-phosphate 5-kinase isoform X1 [K00921; EC 2.7.1.150]
- Fn1 (116088545): fibronectin isoform X1 [K05717]
- Arpc2 (116088562): actin-related protein 2/3 complex subunit 2 [K05758]
- 116088575: profilin-2-like [K05759]
- Myl12b (116088889): myosin regulatory light chain 12B [K12757]
- 116088890: myosin regulatory light chain RLC-A [K12757]
- Mos (116089030): proto-oncogene serine/threonine-protein kinase mos [K04367; EC 2.7.11.1]
- Pak3 (116089228): serine/threonine-protein kinase PAK 3 isoform X1 [K05733; EC 2.7.11.1]
- Itga8 (116089710): integrin alpha-8 [K06584]
- Pip4k2a (116089748): phosphatidylinositol 5-phosphate 4-kinase type-2 alpha isoform X1 [K00920; EC 2.7.1.149]
- C8g (116089825): complement component C8 gamma chain isoform X1 [K03999]
- Vav2 (116089883): guanine nucleotide exchange factor VAV2 isoform X1 [K05730]
- 116090054: complement component 5 [K03994]
- Gsn (116090059): gelsolin isoform X1 [K05768]
- Itgb6 (116090215): integrin beta-6 isoform X1 [K06589]
- Itga6 (116090300): integrin alpha-6 isoform X1 [K06485]
- Itga4 (116090371): integrin alpha-4 [K06483]
- Nckap1 (116090377): nck-associated protein 1 isoform X1 [K05750]
- Itgav (116090387): integrin alpha-V isoform X1 [K06487]
- Chrm4 (116090486): muscarinic acetylcholine receptor M4 isoform X1 [K04132]
- Chrm5 (116090648): muscarinic acetylcholine receptor M5 [K04133]
- Pak6 (116090694): serine/threonine-protein kinase PAK 6 [K05735; EC 2.7.11.1]
- Fgf7 (116090856): fibroblast growth factor 7 [K04358]
- Pak5 (116091004): serine/threonine-protein kinase PAK 5 [K05736; EC 2.7.11.1]
- Mylk2 (116091182): myosin light chain kinase 2, skeletal/cardiac muscle [K00907; EC 2.7.11.18]
- Myl9 (116091273): myosin regulatory light polypeptide 9 [K12755]
- Src (116091289): proto-oncogene tyrosine-protein kinase Src isoform X1 [K05704; EC 2.7.10.2]
- Arpc5l (116091625): actin-related protein 2/3 complex subunit 5-like protein [K05754]
- F2 (116092238): prothrombin isoform X1 [K01313; EC 3.4.21.5]
- Pfn2 (116092905): profilin-2 [K05759]
- Pdgfc (116093026): platelet-derived growth factor C [K05450]
- Insrr (116093094): insulin receptor-related protein [K05086; EC 2.7.10.1]
- Iqgap3 (116093109): ras GTPase-activating-like protein IQGAP3 [K05767]
- Pip5k1a (116093387): phosphatidylinositol 4-phosphate 5-kinase type-1 alpha isoform X1 [K00889; EC 2.7.1.68]
- Itga10 (116093463): integrin alpha-10 isoform X1 [K06586]
- Nras (116093530): GTPase NRas [K07828]
- Vav3 (116093653): guanine nucleotide exchange factor VAV3 isoform X1 [K05730]
- Diaph2 (116093726): protein diaphanous homolog 2 [K05741]
- Egf (116093773): pro-epidermal growth factor [K04357]
- Fgf16 (116093940): fibroblast growth factor 16 [K04358]
- Pik3ca (116095058): phosphatidylinositol 4,5-bisphosphate 3-kinase catalytic subunit alpha isoform isoform X1 [K00922; EC 2.7.1.153]
- Fgf2 (116095116): fibroblast growth factor 2 isoform X1 [K18497]
- C8b (116095468): complement component C8 beta chain isoform X1 [K03998]
- C8a (116095470): complement component C8 alpha chain isoform X1 [K03997]
- Lpar1 (116096072): lysophosphatidic acid receptor 1 [K04289]
- Pik3r3 (116096465): phosphatidylinositol 3-kinase regulatory subunit gamma isoform X1 [K02649]
- Wasf2 (116096780): wiskott-Aldrich syndrome protein family member 2 [K05748]
- Slc9a1 (116096786): sodium/hydrogen exchanger 1 isoform X1 [K05742]
- Cdc42 (116096877): cell division control protein 42 homolog isoform X1 [K04393]
- Pik3cd (116097037): phosphatidylinositol 4,5-bisphosphate 3-kinase catalytic subunit delta isoform isoform X1 [K00922; EC 2.7.1.153]
- Actr3b (116097579): actin-related protein 3B isoform X1 [K18584]
- Fgd1 (116097875): FYVE, RhoGEF and PH domain-containing protein 1 [K05720]
- 116098022: cofilin-1 [K05765]
- Actr3 (116098150): actin-related protein 3 [K18584]
- Fgf6 (116098343): fibroblast growth factor 6 [K04358]
- Fgf23 (116098344): fibroblast growth factor 23 [K22428]
- Cxcr4 (116098629): C-X-C chemokine receptor type 4 isoform X1 [K04189]
- Wasl (116098639): neural Wiskott-Aldrich syndrome protein isoform X1 [K23612]
- Chrm2 (116098726): muscarinic acetylcholine receptor M2 [K04130]
- Braf (116098774): serine/threonine-protein kinase B-raf isoform X1 [K04365; EC 2.7.11.1]
- Gng12 (116099017): guanine nucleotide-binding protein G(I)/G(S)/G(O) subunit gamma-12 [K04347]
- 116099290: actin-85C-like [K05692]
- Arpc4 (116099396): actin-related protein 2/3 complex subunit 4 [K05755]
- Brk1 (116099406): protein BRICK1 [K05752]
- Raf1 (116099433): RAF proto-oncogene serine/threonine-protein kinase isoform X1 [K04366; EC 2.7.11.1]
- Cxcl12 (116099458): stromal cell-derived factor 1 isoform X1 [K10031]
- Ppp1r12b (116099596): protein phosphatase 1 regulatory subunit 12B isoform X1 [K12329]
- Lpar5 (116099597): lysophosphatidic acid receptor 5 [K08390]
- Kras (116099791): GTPase KRas isoform X1 [K07827]
- Fgf21 (116100498): fibroblast growth factor 21 [K22429]
- 116100927: thymosin beta-4 [K05764]
- Fgf3 (116100989): fibroblast growth factor 3 [K04358]
- Fgf4 (116100990): fibroblast growth factor 4 [K04358]
- Fgf19 (116100991): fibroblast growth factor 19 [K22603]
- Arpc5 (116101110): actin-related protein 2/3 complex subunit 5 [K05754]
- Tmsb4x (116101268): thymosin beta-4 [K05764]
- Fgf8 (116101280): fibroblast growth factor 8 isoform X1 [K04358]
- 116101365: integrin alpha-D [K06594]
- Cfl1 (116101393): cofilin-1 [K05765]
- 116101481: insulin [K04526]
- Ppp1r12c (116101543): protein phosphatase 1 regulatory subunit 12C isoform X1 [K17457]
- Arhgap35 (116101687): rho GTPase-activating protein 35 [K05732]
- Arhgef1 (116101825): rho guanine nucleotide exchange factor 1 isoform X1 [K12330]
- Akt2 (116101889): RAC-beta serine/threonine-protein kinase [K04456; EC 2.7.11.1]
- Pak4 (116101918): serine/threonine-protein kinase PAK 4 isoform X1 [K05734; EC 2.7.11.1]
- Actn4 (116101932): alpha-actinin-4 isoform X1 [K05699]
- Myh14 (116102138): myosin-14 isoform X1 [K10352]
- Rras (116102164): ras-related protein R-Ras isoform X1 [K07829]
- Cyfip1 (116102295): cytoplasmic FMR1-interacting protein 1 isoform X1 [K05749]
- Iqgap1 (116102471): ras GTPase-activating-like protein IQGAP1 isoform X1 [K16848]
- Pak1 (116102599): serine/threonine-protein kinase PAK 1 [K04409; EC 2.7.11.1]
- Rras2 (116102825): ras-related protein R-Ras2 isoform X1 [K07830]
- Mapk3 (116102969): mitogen-activated protein kinase 3 [K04371; EC 2.7.11.24]
- Myl11 (116103001): myosin regulatory light chain 2, skeletal muscle isoform [K12758]
- Itgal (116103005): integrin alpha-L isoform X1 [K05718]
- Itgam (116103050): integrin alpha-M isoform X1 [K06461]
- Fgfr2 (116103077): fibroblast growth factor receptor 2 isoform X1 [K05093; EC 2.7.10.1]
- Dock1 (116103130): dedicator of cytokinesis protein 1 isoform X1 [K13708]
- Ppp1ca (116103326): serine/threonine-protein phosphatase PP1-alpha catalytic subunit [K06269; EC 3.1.3.16]
- Ssh3 (116103330): protein phosphatase Slingshot homolog 3 isoform X1 [K05766; EC 3.1.3.16, 3.1.3.48]
- Chrm1 (116103504): muscarinic acetylcholine receptor M1 [K04129]
- Pip5k1b (116103677): phosphatidylinositol 4-phosphate 5-kinase type-1 beta [K00889; EC 2.7.1.68]
- Akt3 (116104026): RAC-gamma serine/threonine-protein kinase isoform X1 [K04456; EC 2.7.11.1]
- Ppp1cc (116104637): serine/threonine-protein phosphatase PP1-gamma catalytic subunit [K06269; EC 3.1.3.16]

Compounds on the reference map, across all species
1-Acyl-sn-glycerol 3-phosphate; Acetylcholine; 1-Phosphatidyl-D-myo-inositol 4,5-bisphosphate; Phosphatidylinositol-3,4,5-trisphosphate; 1-Phosphatidyl-1D-myo-inositol 3,4-bisphosphate

Related pathways
- MAPK signaling pathway; Focal adhesion; Adherens junction
